Organism: Duganella phyllosphaerae. Proteins placed by automatic annotation (unreviewed entries).

Sub-pathway: N-formimidoyl-L-glutamate from L-histidine
Step 1 of 3: histidine ammonia-lyase (EC 4.3.1.3). Genes: hutH_1 (DUPY_14160, A0A1E7X2U8)
  L-histidine = trans-urocanate + NH4(+) [RHEA:21232]
Step 2 of 3: urocanate hydratase (EC 4.2.1.49). Genes: hutU (DUPY_14150, A0A1E7X2P6)
  4-imidazolone-5-propanoate = trans-urocanate + H2O [RHEA:13101]
Step 3 of 3: imidazolonepropionase (EC 3.5.2.7). Genes: hutI (DUPY_44630, A0A1E7WC69)
  4-imidazolone-5-propanoate + H2O = N-formimidoyl-L-glutamate [RHEA:23660]

Pathway: L-histidine degradation into L-glutamate (amino-acid degradation) in Duganella phyllosphaerae.
